Regulon: OBART01G39540 targets (part 2 of 2)
Species: Oryza barthii
Database: PlantRegMap
Method: promoter scan with the factor's binding motif, no further support

Genes with the motif in their promoter, continued:
OBART02G30380 OBART01G41160 OBART05G06950 OBART11G21420 OBART01G19330 OBART03G05580 OBART04G11290 OBART03G15120 OBART03G24040 OBART05G00460 OBART01G13470 OBART03G28290 OBART06G04220 OBART07G07680 OBART06G04290 OBART04G01520 OBART11G14270 OBART04G06720 OBART06G25660 OBART01G42410 OBART05G19450 OBART01G45250 OBART01G16990 OBART04G09720 OBART02G01440
OBART05G13240 OBART04G06310 OBART07G14830 OBART10G03120 OBART01G19490 OBART08G06600 OBART04G17130 OBART08G12530 OBART10G00750 OBART02G28170 OBART11G14980 OBART11G20020 OBART03G28270 OBART11G04740 OBART07G03230 OBART01G35740 OBART12G09210 OBART11G09790 OBART02G15540 OBART06G05560 OBART03G03010 OBART03G02300 OBART02G32400 OBART03G33520 OBART06G26630
OBART03G30200 OBART02G28230 OBART12G19400 OBART09G11130 OBART01G08090 OBART03G19050 OBART05G13650 OBART07G04540 OBART09G17390 OBART03G20030 OBART04G16970 OBART02G22450 OBART08G00080 OBART04G03030 OBART03G24310 OBART08G20840 OBART09G16830 OBART05G25750 OBART06G27300 OBART02G06500 OBART02G15460 OBART02G00800 OBART07G04000 OBART04G14920 OBART05G18840
OBART05G00170 OBART11G03350 OBART02G18110 OBART11G09330 OBART03G26610 OBART11G13600 OBART07G04430 OBART04G24950 OBART09G18020 OBART09G13830 OBART07G05250 OBART05G07810 OBART07G25120 OBART06G13280 OBART04G09980 OBART04G00080 OBART06G10090 OBART03G01120 OBART07G03040 OBART07G15960 OBART08G14290 OBART12G12790 OBART07G13470 EPlOBAG00000002275 OBART07G05970
OBART02G29640 OBART12G18740 OBART11G06280 OBART02G17760 EPlOBAG00000000519 OBART10G13200 OBART11G09770 OBART02G00900 OBART01G40480 OBART02G20600 OBART06G01720 OBART11G13230 OBART01G40130 OBART01G21830 OBART05G04570 OBART05G25570 OBART05G11760 OBART03G39310 OBART01G06980 OBART07G08990 OBART10G11290 OBART02G15450 OBART08G03410 OBART05G06220 OBART08G05340
OBART01G22420 OBART04G21990 EPlOBAG00000002356 OBART03G31170 OBART03G09550 OBART08G18330 OBART03G32300 EPlOBAG00000000790 OBART03G10090 OBART01G08890 OBART10G04500 OBART02G08850 OBART04G23360 OBART07G05630 OBART08G01180 OBART11G18020 OBART05G20530 OBART01G25040 OBART01G39740 OBART10G14560 OBART12G12440 OBART03G09640 OBART01G12670 OBART08G20560 OBART06G22100
OBART01G00980 OBART10G17570 EPlOBAG00000000052 OBART06G08550 OBART01G16720 OBART01G42200 OBART12G19360 OBART05G24060 OBART01G18560 OBART06G12610 OBART02G35420 OBART06G22770 OBART03G16810 OBART08G14630 OBART03G38410 OBART11G08870 OBART12G12380 OBART07G05870 OBART05G15170 OBART01G01220 OBART03G10980 OBART03G11450 OBART07G22340 OBART08G21890 OBART03G18360
OBART05G13250 OBART03G17400 OBART05G04530 OBART01G35750 OBART03G36550 OBART06G16340 OBART05G05830 OBART02G14960 EPlOBAG00000000159 OBART03G05360 OBART08G22780 OBART02G12260 OBART03G01290 OBART01G05060 OBART07G09870 OBART02G30430 OBART12G19160 OBART07G19110 OBART02G10700 OBART09G18310 OBART08G16320 OBART02G24370 OBART02G31450 OBART03G40000 OBART01G29290
OBART11G20190 OBART05G03080 OBART08G23750 OBART01G19260 OBART10G07650 OBART01G35660 OBART04G23940 OBART01G18410 OBART06G17080 OBART11G22100 OBART10G02870 OBART05G20310 OBART03G34200 OBART05G05020 OBART06G21640 OBART07G22690 OBART10G12490 OBART03G26290 EPlOBAG00000002701 OBART11G15310 OBART07G16120 OBART07G16070 OBART03G22440 OBART03G30730 OBART11G19710
OBART01G18800 OBART08G20930 OBART08G13500 OBART05G25070 OBART05G04770 OBART11G21670 EPlOBAG00000000525 OBART12G04770 OBART03G38220 OBART03G01060 OBART08G10380 OBART02G11010 OBART10G18140 OBART08G02630 OBART03G21840 OBART09G05000 OBART08G01730 OBART10G05830 OBART10G07100 OBART01G08620 OBART06G28260 OBART09G16740 OBART09G20560 EPlOBAG00000002432 OBART12G08580
OBART07G19680 OBART08G16740 OBART12G02410 OBART05G15280 OBART06G11450 OBART03G04290 EPlOBAG00000002659 EPlOBAG00000001123 OBART04G24780 OBART03G36470 OBART05G18830 OBART01G29110 OBART08G19640 OBART12G09280 OBART04G12050 OBART04G16820 OBART08G02720 OBART05G16560 OBART01G01200 OBART06G25270 OBART07G22480 OBART11G06930 OBART01G37560 OBART11G01480 OBART04G15370
OBART03G35430 EPlOBAG00000002353 OBART09G01110 OBART07G18410 OBART08G19870 OBART11G16990 OBART01G25990 OBART03G17000 OBART08G10720 OBART03G19590 OBART03G16180 OBART12G02730 OBART06G16030 OBART06G09960 OBART08G18600 OBART02G12880 OBART11G01670 OBART01G41090 OBART03G38560 OBART12G16570 OBART08G00340 OBART12G15870 OBART09G17690 OBART07G26790 OBART09G01560
OBART01G40540 OBART07G16650 OBART11G19920 OBART06G20560 OBART03G15870 OBART03G31160 OBART05G26060 OBART08G11260 OBART04G23330 OBART05G24770 OBART01G43420 OBART09G03290 OBART10G13220 OBART06G26310 OBART01G20290 EPlOBAG00000002693 EPlOBAG00000001118 EPlOBAG00000002746 OBART07G13430 OBART01G07640 EPlOBAG00000002079 OBART01G03920 OBART02G00050 OBART01G45670 OBART08G08500
OBART04G15130 OBART07G04460 OBART03G38030 OBART03G33330 OBART03G39160 OBART01G37380 OBART01G20270 OBART06G19700 OBART04G07080 OBART04G20770 OBART12G10040 OBART08G09530 OBART02G00770 OBART03G40390 EPlOBAG00000000709 OBART05G06760 OBART01G22940 OBART12G13640 OBART11G06110 OBART11G09750 OBART03G05640 OBART06G06260 OBART05G04360 OBART03G30620 OBART01G35860
OBART01G42580 OBART01G25850 OBART11G15050 OBART08G18650 OBART06G25530 OBART04G06610 OBART08G15390 OBART12G07590 EPlOBAG00000002762 OBART06G05720 OBART03G02780 OBART08G01590 OBART04G17100 OBART10G10600 OBART11G22530 OBART02G34590 OBART05G23300 OBART11G00190 OBART05G11750 OBART02G17810 OBART02G01030 OBART05G10170 EPlOBAG00000002106 OBART12G02060 OBART09G19720
OBART01G29780 OBART11G21250 OBART10G18680 OBART06G27650 OBART02G30750 OBART08G12770 OBART03G06610 OBART02G32780 OBART12G03120 OBART02G35160 OBART09G01600 OBART07G06150 OBART03G19780 OBART10G04290 OBART06G24340 OBART07G15940 OBART01G04720 OBART01G21930 OBART11G03520 OBART03G37280 OBART07G22410 OBART10G15580 OBART07G24970 OBART01G13490 OBART11G22230
OBART04G00700 OBART09G13970 OBART07G26920 OBART02G33960 OBART01G39580 OBART02G13570 OBART06G28020 OBART01G21980 OBART01G03190 OBART11G03390 OBART10G04930 OBART02G22100 EPlOBAG00000001052 OBART02G28220 OBART03G18590 EPlOBAG00000001360 OBART02G31700 OBART12G02940 OBART09G01650 OBART03G21970 OBART03G30700 OBART05G19170 OBART05G09210 OBART03G21190 OBART01G13840
OBART10G15830 OBART10G08190 OBART03G25800 OBART03G12360 OBART07G16210 OBART02G32810 OBART01G17760 OBART01G18980 OBART11G13700 OBART06G17200 OBART11G19760 OBART08G07760 OBART02G13490 OBART10G19500 OBART05G03170 OBART09G20190 OBART05G25520 OBART09G06770 OBART01G22950 OBART02G00520 OBART03G19500 OBART11G20010 OBART05G10580 OBART04G11280 OBART06G14630
OBART04G20210 OBART06G09530 OBART06G08690 EPlOBAG00000002110 OBART07G15160 OBART02G27580 OBART01G33520 OBART11G21450 OBART11G15000 OBART06G00080 OBART12G11850 OBART01G44660 OBART03G13010 OBART11G21640 OBART09G13820 OBART10G08890 OBART03G15980 OBART01G13560 OBART08G04530 OBART05G00390 OBART02G20700 OBART09G12870 OBART09G18690 OBART07G12350 OBART09G08000
OBART10G07890 OBART11G22740 OBART01G04600 OBART12G05400 OBART01G42570 OBART06G09040 EPlOBAG00000002221 OBART08G04190 OBART12G06960 OBART03G23830 OBART08G08450 EPlOBAG00000000472 OBART06G27260 OBART12G09160 OBART06G21240 OBART05G03370 OBART07G19640 OBART11G11990 OBART02G18390 OBART04G21780 OBART07G00650 OBART04G30730 EPlOBAG00000002660 OBART09G16240 OBART03G01050
OBART03G14840 OBART12G11970 OBART11G11530 OBART02G09350 EPlOBAG00000002335 OBART02G26380 EPlOBAG00000002688 OBART12G18970 OBART04G07790 OBART08G21560 OBART01G43700 OBART12G00570 OBART01G26130 OBART09G09860 OBART03G01590 OBART05G01570 OBART04G20330 OBART03G31360 OBART07G24230 OBART04G28620 OBART06G05080 OBART12G19090 OBART06G08590 OBART09G20150 OBART05G20730
OBART01G06780 OBART07G14240 OBART05G09630 OBART09G04300 OBART05G28140 OBART02G04370 OBART03G12600 OBART08G00550 OBART09G07090 OBART07G23120 OBART03G27630 OBART07G22640 OBART12G16040 OBART12G19650 OBART06G12060 OBART03G01030 OBART09G15400 OBART08G16920 EPlOBAG00000000073 OBART12G02390 OBART02G11690 OBART11G21030 OBART01G15950 OBART06G03960 OBART02G07880
OBART07G04110 OBART11G05680 OBART07G19220 OBART10G02700 OBART01G08250 OBART03G22970 OBART12G00940 OBART05G20790 OBART06G12010 OBART06G18110 OBART05G09840 OBART01G30300 OBART03G38010 OBART07G02240 OBART09G13990 OBART10G03610 OBART04G12080 OBART10G06560 OBART03G11500 OBART03G33000 OBART07G00740 OBART01G38670 OBART07G07890 OBART03G37520 OBART01G36770
OBART06G02210 OBART02G14700 OBART08G04470 OBART11G12230 OBART04G16100 OBART01G45010 OBART02G25940 OBART07G00130 OBART06G26980 OBART12G03560 OBART07G13190 OBART06G13920 OBART08G09250 OBART09G18570 OBART06G20600 OBART01G25460 OBART09G04130 OBART08G19450 OBART08G16540 OBART06G22080 OBART02G20590 OBART10G02910 OBART06G00570 OBART03G29190 OBART08G05910
OBART08G18530 OBART04G21280 OBART07G02210 OBART08G19010 EPlOBAG00000000744 OBART06G16890 OBART05G02240 OBART05G24580 OBART08G15700 OBART01G16680 OBART05G04720 OBART02G02270 EPlOBAG00000001951 OBART05G27730 OBART09G08700 OBART08G06250 OBART04G28840 OBART04G15300 OBART02G06410 OBART10G00770 EPlOBAG00000002711 OBART06G22630 OBART11G03470 OBART12G11650 OBART06G21990
OBART11G18080 OBART04G30220 OBART01G03020 OBART02G37470 OBART08G03210 OBART01G25070 EPlOBAG00000001886 OBART10G01770 OBART03G30300 OBART11G23570 OBART02G05470 OBART08G19400 OBART03G35420 OBART10G08580 OBART07G03120 OBART03G04130 EPlOBAG00000002531 OBART09G15560 OBART12G19150 OBART03G24280 OBART06G26410 OBART04G05980 OBART01G09240 OBART12G17500 OBART04G00530
OBART02G38530 OBART07G00840 OBART05G01790 OBART12G14900 OBART04G16060 OBART06G10120 OBART06G13950 OBART08G02420 OBART02G16810 OBART09G17160 OBART12G02930 OBART04G20790 OBART10G16350 OBART05G14490 OBART11G19670 OBART11G10810 OBART03G16650 OBART02G17600 OBART02G03760 OBART05G23770 EPlOBAG00000002728 OBART02G11530 OBART10G10930 OBART10G18120 OBART06G18980
OBART01G38410 OBART03G07610 OBART09G02630 OBART04G19910 OBART06G06230 OBART05G27870 OBART01G08610 OBART11G04830 OBART07G13700 OBART04G27530 OBART11G14720 OBART12G10970 OBART04G21430 OBART06G25950 OBART03G03830 OBART05G15350 OBART05G26940 OBART03G04360 OBART01G39820 OBART01G03960 OBART12G10280 OBART01G30810 OBART08G00730 OBART02G02280 OBART05G10210
OBART10G09860 OBART12G12010 OBART02G33400 OBART08G08070 OBART11G07000 OBART12G07700 OBART08G00910 OBART01G05880 OBART08G18350 OBART10G14370 OBART03G00670 OBART06G02570 OBART04G16940 OBART04G27230 OBART12G03010 OBART04G22610 OBART08G00270 OBART12G14510 OBART08G11480 OBART02G26820 OBART10G16500 OBART04G13350 OBART01G01370 OBART07G14540 OBART11G17060
OBART06G11390 OBART07G18820 OBART04G12980 OBART05G03120 OBART10G17800 OBART06G06500 OBART01G12950 OBART07G01490 OBART02G28930 OBART04G25060 OBART09G01630 OBART01G26630 OBART11G00220 OBART08G03830 OBART02G08070 OBART03G19840 OBART02G12130 OBART07G15720 OBART06G21780 OBART07G08160 OBART02G22370 OBART03G17550 OBART02G18640 OBART07G01350 OBART09G14690
EPlOBAG00000002578 OBART06G26090 EPlOBAG00000002692 OBART07G26520 OBART12G12820 OBART07G10440 OBART09G12810 OBART03G24870 OBART08G17900 EPlOBAG00000002326 OBART03G29460 OBART05G04640 OBART03G28670 OBART07G10790 OBART07G11210 OBART10G00030 OBART09G08550 OBART11G03030 OBART11G15780 OBART04G07610 OBART03G30500 OBART11G21080 OBART06G19630 OBART05G27040 OBART05G03700
OBART01G41220 OBART06G07690 OBART08G22700 OBART08G23590 OBART04G04560 OBART04G08060 OBART01G20930 OBART04G16720 OBART12G00990 OBART03G30190 OBART11G08470 OBART02G03870 EPlOBAG00000000345 OBART04G21550 OBART07G07140 OBART03G15540 OBART04G02210 OBART01G32940 OBART01G00210 OBART05G25370 OBART01G34030 OBART02G27100 OBART12G15030 OBART04G23540 EPlOBAG00000000194
OBART11G11130 OBART08G23500 OBART08G02510 OBART07G01700 OBART07G22820 OBART12G18650 OBART05G09690 OBART12G18180 OBART01G13800 OBART09G18990 OBART05G23830 OBART10G08950 OBART12G09640 EPlOBAG00000002710 OBART09G01830 OBART12G11370 OBART03G22260 OBART08G12400 OBART10G19400 OBART05G05820 OBART02G31160 OBART02G06330 OBART08G16350 OBART05G16850 OBART04G13390
OBART02G00680 OBART07G27500 OBART07G09860 EPlOBAG00000002726 OBART11G22180 OBART02G09150 OBART03G40370 OBART03G24440 OBART06G27290 OBART12G18160 OBART02G36560 OBART11G07190 OBART04G08910 OBART11G10830 OBART02G32420 OBART02G18450 EPlOBAG00000002104 OBART01G09420 OBART04G03510 OBART06G24280 OBART08G13420 OBART04G17180 OBART03G13570 OBART07G21100 OBART11G07310
OBART11G12520 OBART12G15580 OBART04G05630 OBART09G02540 OBART04G17050 OBART03G01000 OBART02G28870 OBART06G23360 OBART04G20700 OBART01G43130 OBART11G09160 OBART01G07200 OBART04G10720 OBART03G41270 OBART10G18720 OBART11G04950 EPlOBAG00000002632 OBART05G16510 OBART04G12650 OBART08G04870 OBART10G02420 OBART07G04960 OBART02G07990 OBART03G37490 OBART05G26230
OBART06G13350 OBART09G11540 OBART07G12230 OBART01G05380 OBART06G24050 OBART09G11480 EPlOBAG00000000112 OBART02G13800 OBART10G06160 OBART08G07340 OBART11G11760 OBART04G17610 OBART01G22170 OBART05G08770 OBART01G10380 OBART09G20060 OBART02G34270 OBART01G25950 OBART03G32150 OBART02G20670 EPlOBAG00000002674 OBART12G15790 EPlOBAG00000000158 OBART09G00710 OBART06G20830
OBART05G27310 OBART03G27220 OBART06G10370 OBART02G01950 OBART11G16620 OBART05G23520 OBART01G35200 OBART11G00130 EPlOBAG00000002169 OBART10G02140 OBART07G06320 OBART11G13210 OBART08G00990 OBART03G36030 OBART06G20030 OBART08G22870 OBART06G05960 OBART11G05330 OBART11G13130 OBART11G01420 OBART06G18650 OBART10G04140 OBART03G29760 OBART07G09040 OBART02G20910
OBART03G20180 OBART02G19250 EPlOBAG00000000497 OBART03G09140 OBART03G13390 OBART06G21800 OBART02G24070 OBART04G18000 OBART08G04620 EPlOBAG00000002259 OBART06G19670 OBART03G04970 OBART12G16350 OBART05G26670 OBART04G12560 OBART12G14860 OBART02G10760 OBART06G23810 OBART12G00320 OBART12G05610 OBART11G07970 OBART03G41150 OBART05G00150 OBART11G01660 OBART06G21430
OBART10G17920 OBART12G07670 OBART02G30620 OBART02G19890 EPlOBAG00000001417 OBART09G00070 EPlOBAG00000000303 OBART02G20350 OBART01G44570 OBART03G14870 OBART04G15590 OBART11G02830 EPlOBAG00000001862 OBART01G32500 EPlOBAG00000002382 OBART08G23510 EPlOBAG00000000311 OBART03G16600 OBART08G22380 OBART02G16330 OBART01G26300 OBART07G22400 OBART02G13320 OBART01G28450 OBART06G07310
OBART03G09920 OBART12G12590 OBART04G21970 OBART05G11590 OBART09G13240 OBART10G00160 OBART07G25970 OBART03G32140 OBART06G10500 OBART11G17150 OBART09G17710 OBART11G05970 EPlOBAG00000000398 OBART10G11420 OBART09G02050 OBART01G08740 OBART10G11730 OBART12G04200 OBART03G32100 OBART03G08320 OBART08G07640 OBART04G21200 OBART02G35250 OBART05G15130 OBART03G35410
OBART11G14740 OBART06G16440 OBART05G14140 OBART11G05780 OBART01G02520 OBART11G10970 OBART05G15760 OBART01G41580 OBART05G22350 OBART02G36640 OBART09G18170 OBART08G22410 OBART10G08920 OBART04G03580 OBART03G15880 OBART04G15980 OBART12G18060 OBART03G12210 OBART02G37560 OBART03G22490 OBART12G16670 OBART02G15840 OBART08G00940 OBART10G09300 OBART03G33700
OBART04G12800 OBART08G15640 OBART01G23060 OBART07G04740 OBART05G20190 OBART06G25550 OBART12G15930 OBART07G23480 OBART01G32620 OBART08G01850 OBART06G00350 OBART02G36960 OBART11G12650 OBART10G10150 OBART01G42050 OBART05G25650 OBART01G25900 OBART02G23830 OBART05G15910 OBART06G21830 OBART12G16340 OBART11G14580 OBART01G05370 OBART04G12310 OBART11G22570
OBART06G18330 OBART05G22840 EPlOBAG00000002763 OBART08G00900 OBART11G16340 OBART11G00410 OBART06G25110 OBART12G01920 OBART04G10470 OBART01G00940 OBART07G21940 OBART03G35310 OBART08G07310 OBART09G03830 OBART04G21480 OBART02G29320 OBART02G08040 OBART12G17140 OBART09G19370 OBART10G07030 OBART10G09790 OBART03G01850 OBART09G12300 OBART04G08720 OBART10G02300
OBART02G18710 OBART02G25440 OBART06G15510 OBART11G14730 OBART10G01140 OBART05G16960 OBART04G17120 OBART05G05260 EPlOBAG00000001927 OBART03G17580 OBART04G22940 OBART05G07090 OBART06G24480 OBART11G16470 OBART03G40990 OBART04G29870 OBART12G12930 OBART07G25660 OBART12G09650 OBART03G16740 OBART05G28090 OBART01G24700 OBART05G27610 OBART06G05150 OBART02G38160
OBART08G08220 OBART07G16770 OBART03G07340 OBART05G26770 OBART03G30710 OBART10G10130 OBART03G27430 OBART01G43050 OBART11G19580 OBART12G02560 OBART04G10830 OBART04G22850 OBART03G34480 OBART05G08500 OBART10G02290 OBART03G00350 OBART12G05370 OBART11G04320 OBART11G13930 OBART05G16740 OBART01G12600 OBART04G27140 OBART05G06690 OBART07G21670 OBART09G04860
OBART02G05600 OBART07G00990 OBART12G16920 OBART11G21440 OBART04G10060 OBART06G15010 OBART03G10270 OBART12G06320 OBART10G09260 OBART10G12920 OBART07G23520 OBART12G13370 EPlOBAG00000000576 OBART07G04950 EPlOBAG00000002257 OBART12G05530 OBART01G28360 OBART04G06730 OBART08G03700 OBART10G13570 OBART04G03420 OBART09G11400 OBART02G29120 OBART06G18860 OBART11G15500
OBART01G45360 OBART10G17740 EPlOBAG00000002788 OBART01G11110 OBART02G30570 OBART09G04550 OBART01G11570 OBART06G20690 OBART03G41760 OBART10G17240 OBART02G07470 EPlOBAG00000000514 OBART02G06420 OBART09G00760 OBART06G11310 OBART11G12060 OBART03G40830 OBART05G14050 OBART09G06260 OBART12G19730 OBART12G05800 OBART09G04870 OBART03G10210 OBART02G29470 OBART12G18880
EPlOBAG00000002334 OBART08G01270 OBART01G21170 OBART01G04360 OBART07G18620 OBART06G28050 OBART11G00300 OBART02G34600 OBART05G04380 OBART09G09460 OBART12G04210 OBART04G04240 OBART05G00530 OBART05G08620 OBART07G01810 OBART11G06060 OBART10G02440 OBART01G07400 OBART01G20460 OBART07G24010 OBART03G02460 OBART07G06260 OBART04G07100 OBART06G02630 OBART10G04050
OBART01G02720 EPlOBAG00000000498 OBART12G12730 OBART08G23740 OBART08G10130 OBART05G27620 OBART08G01330 OBART05G04920 OBART07G24890 MED20 OBART11G00540 OBART07G02910 OBART09G10470 OBART06G17510 OBART02G27640 OBART11G17140 OBART06G04780 OBART03G00680 OBART08G03290 OBART05G21170 OBART03G24880 OBART02G19010 OBART01G11640 OBART02G27410 OBART08G01170
OBART11G08200 OBART03G05300 OBART09G12800 OBART11G04650 OBART10G15730 OBART01G45880 OBART08G20160 OBART04G17660 OBART04G16180 OBART01G17300 OBART06G22930 OBART03G22240 EPlOBAG00000002168 OBART01G40140 OBART07G16780 OBART06G22310 OBART11G04800 OBART07G14580 OBART05G05710 OBART11G15260 OBART01G33350 OBART12G06940 OBART03G38330 OBART01G42560 OBART05G19740
EPlOBAG00000002699 OBART05G23350 OBART02G22040 OBART12G07300 OBART01G08390 OBART05G15110 OBART02G26390 OBART06G24790 OBART01G34350 OBART02G11770 OBART04G09450 OBART03G05890 OBART06G10950 OBART02G24930 OBART11G02670 EPlOBAG00000002133 EPlOBAG00000002621 OBART07G01090 OBART03G18000 OBART02G13500 OBART04G17970 OBART11G18740 OBART07G03790 OBART06G09200 OBART01G13520
OBART10G07710 OBART02G10620 OBART01G34480 OBART04G14680 OBART06G07510 OBART10G17330 OBART02G07760 OBART07G14220 OBART02G29360 OBART03G00270 OBART12G08790 OBART04G20200 OBART08G04600 OBART02G24430 OBART08G03610 EPlOBAG00000002226 OBART05G04900 OBART04G23970 OBART01G39750 OBART03G24670 OBART03G30870 EPlOBAG00000001993 EPlOBAG00000001926 OBART03G07530 OBART10G19450
OBART01G19550 OBART01G33930 OBART10G15080 OBART06G12000 OBART03G35370 OBART09G01590 OBART07G10490 OBART11G08240 OBART01G03910 OBART05G19730 OBART06G02120 OBART08G17930 OBART08G11660 OBART03G36680 OBART04G30020 EPlOBAG00000002438 OBART12G09320 OBART04G06740 OBART02G16000 EPlOBAG00000001355 OBART05G20100 OBART12G17840 OBART06G05450 OBART12G11980 OBART01G14260
OBART03G19880 OBART07G26310 EPlOBAG00000001867 OBART05G16160 OBART06G03590 OBART01G05170 OBART05G14610 OBART01G20820 OBART08G23690 OBART04G14070 OBART12G19960 OBART12G18140 EPlOBAG00000000343 OBART02G07710 OBART05G11350 OBART02G33370 EPlOBAG00000000202 OBART01G03210 OBART08G04440 OBART05G25320 OBART06G22560 OBART07G19310 OBART02G32280 OBART09G09640 OBART11G09890
OBART08G00480 OBART02G17210 OBART07G07410 OBART05G15120 OBART01G41700 OBART07G08970 OBART02G06820 OBART12G06020 OBART06G06250 OBART10G06300 OBART08G08700 OBART08G15310 OBART08G21930 OBART05G10570 OBART09G14160 OBART02G16160 OBART10G11710 OBART07G06680 OBART02G12250 EPlOBAG00000002308 OBART02G14590 OBART08G12730 OBART08G03910 OBART06G13210 OBART04G14410
EPlOBAG00000000489 OBART12G15620 OBART10G01520 OBART06G16500 OBART04G02970 EPlOBAG00000001431 OBART07G09640 OBART09G16800 OBART07G00210 OBART10G11230 OBART02G12310 OBART03G29670 OBART08G07600 OBART10G01170 OBART10G12660 OBART12G19800 OBART10G09410 OBART12G10250 OBART03G37480 OBART08G12360 OBART09G16480 EPlOBAG00000002220 OBART03G25210 OBART10G12020 OBART04G11760
OBART12G15200 OBART02G36100 EPlOBAG00000002753 OBART02G02850 OBART02G02290 OBART02G16820 OBART08G21650 OBART03G17500 OBART09G15180 OBART05G23860 OBART01G00680 OBART09G11560 OBART03G04960 OBART09G08640 OBART08G17360 OBART06G27780 OBART08G06520 OBART10G16940 OBART04G13740 OBART02G14710 OBART03G08200 OBART11G02960 OBART05G03620 OBART03G22540 OBART06G06850
OBART12G06640 OBART01G34660 EPlOBAG00000002075 OBART03G15850 OBART08G11160 OBART05G19270 OBART01G03670 OBART08G15730 OBART11G15360 OBART10G04370 OBART11G03670 OBART09G20160 OBART06G28330 OBART06G01150 OBART11G00610 OBART04G29280 OBART12G04600 OBART01G17400 OBART01G00490 OBART02G19370 OBART05G16490 EPlOBAG00000002064 OBART01G04250 OBART08G06050 OBART03G31220
OBART08G20090 OBART01G22010 OBART03G30720 OBART02G18440 OBART11G06290 OBART03G33760 OBART02G21730 OBART07G17730 OBART01G17240 OBART03G31570 OBART03G27660 OBART07G21750 OBART08G15750 OBART12G19930 OBART08G12410 OBART04G20610 OBART02G19000 OBART01G19770 OBART07G05800 OBART03G09380 OBART02G26930 OBART07G22620 OBART06G06180 OBART08G02840 OBART06G11970
OBART12G05110 OBART06G18460 OBART02G35100 OBART11G02650 OBART08G02020 OBART04G14450 OBART03G35880 OBART05G09340 OBART07G21640 OBART04G00610 OBART05G10020 OBART06G15780 OBART03G31910 OBART08G00230 OBART08G16260 OBART12G03520 OBART11G11770 OBART07G16270 OBART05G00850 OBART03G10640 OBART08G22150 OBART07G03210 OBART06G09940 OBART05G11560 OBART01G02340
EPlOBAG00000002433 OBART11G12320 OBART09G18440 OBART11G15730 OBART05G06940 OBART03G20370 OBART10G13050 OBART06G05670 OBART01G23760 OBART06G18800 OBART08G11900 OBART02G05530 OBART04G23370 EPlOBAG00000002482 OBART02G03150 OBART01G08780 OBART03G06570 OBART03G14240 OBART09G20200 OBART03G02000 OBART03G03370 OBART06G08450 OBART02G06470 OBART07G13310 OBART02G23780
OBART05G26160 OBART02G22800 OBART12G14560 OBART06G16260 OBART12G11570 OBART02G03310 OBART01G00300 OBART10G14990 OBART02G31530 OBART11G07380 OBART04G07130 EPlOBAG00000002533 OBART03G40200 OBART10G18060 OBART05G16240 OBART09G15220 OBART02G07690 OBART03G36730 OBART05G18600 OBART02G04850 OBART09G13280 EPlOBAG00000000491 OBART02G02610 OBART02G08930 OBART04G01640
OBART03G37010 OBART03G29210 OBART08G14400 OBART10G06490 OBART02G19870 OBART11G23110 OBART10G18740 OBART08G02850 OBART04G07820 OBART01G05560 EPlOBAG00000002790 OBART06G21000 OBART02G01050 OBART09G02590 OBART11G13110 OBARTa0036G18.4 OBART10G16470 OBART03G26930 OBART06G24160 OBART12G13380 OBART12G09700 OBART01G34610 OBART10G01560 OBART02G13760 OBART07G06250
OBART02G02200 OBART01G06810 OBART07G19430 OBART03G12080 OBART11G09980 OBART09G09400 OBART01G36620 OBART04G02780 OBART09G17280 OBART03G04560 OBART01G28290 OBART06G03580 OBART01G07280 OBART09G20020 OBART05G08790 OBART01G11750 OBART01G39450 OBART07G25310 OBART08G19340 OBART05G02080 OBART06G09300 OBART04G01930 OBART09G03840 OBART01G14780 OBART03G22220
OBART03G13540 OBART07G24130 OBART10G07700 OBART09G20040 OBART01G43230 OBART02G07070 OBART08G10150 OBART07G16790 OBART09G02790 OBART02G26260 EPlOBAG00000002618 OBART04G26590 OBART02G24120 OBART06G20200 OBART01G01700 OBART03G27710 OBART05G12450 OBART01G09620 EPlOBAG00000000370 OBART02G38010 OBART04G09570 OBART05G21740 EPlOBAG00000001991 OBART09G03230 OBART01G14810
OBART03G03260 OBART07G02670 OBART07G04820 OBART07G01240 OBART04G14050 OBART09G00420 OBART02G34990 OBART09G12580 OBART10G09530 OBART07G11700 OBART06G09950 OBART10G12150 OBART05G04110 OBART02G22410 EPlOBAG00000001735 OBART02G12390 OBART08G00700 OBART06G24500 OBART04G14400 OBART05G16940 OBART11G08070 OBART05G14900 OBART02G28510 OBART04G19990 OBART08G10780
OBART01G34340 OBART01G42950 OBART01G05770 EPlOBAG00000002535 OBART04G27130 OBART04G09150 OBART04G28910 OBART06G25020 OBART08G13330 OBART03G34590 OBART02G37430 OBART09G19560 OBART06G23820 OBART08G05370 OBART02G14110 OBART02G02510 OBART02G08980 OBART04G07490 OBART03G22330 OBART09G18730 OBART11G19030 OBART07G16890 OBART05G11450 OBART09G15600 OBART04G08310
OBART01G10120 OBART02G05310 OBART08G03670 OBART03G37170 OBART01G18520 OBART03G07570 OBART01G22180 OBART02G10540 OBART09G01820 OBART01G13590 OBART04G06020 OBART02G06020 OBART05G17140 OBART12G02380 OBART07G10370 OBART03G06370 OBART02G06650 OBART06G12670 OBART07G25040 OBART09G14990 OBART09G00370 OBART04G16960 OBART08G15450 OBART11G16900 OBART08G02150
OBART10G14030 OBART08G17660 OBART05G26140 OBART04G18980 OBART02G11130 OBART05G16210 OBART04G29580 OBART11G06080 OBART09G18920 OBART06G20500 OBART03G26750 OBART03G17590 EPlOBAG00000002366 OBART01G18970 OBART12G00350 OBART10G08570 OBART08G04590 OBART04G24180 OBART02G30790 OBART01G07820 OBART12G14440 OBART01G06310 OBART09G08880 OBART01G28600 EPlOBAG00000002363
OBART03G26350 OBART02G02370 OBART09G12860 OBART02G07930 OBART04G03360 OBART05G01140 OBART02G19190 OBART04G08710 OBART05G06670 OBART01G22410 EPlOBAG00000002115 OBART07G02560 OBART02G13110 OBART12G10140 OBART01G35700 OBART06G10250 OBART09G16700 OBART02G28490 OBART08G21830 OBART11G00860 OBART04G10420 OBART10G12930 OBART09G04270 OBART02G30410 OBART12G08570
OBART01G04790 EPlOBAG00000001522 OBART03G22250 OBART03G08410 OBART09G14070 OBART06G27360 OBART09G17770 OBART08G02120 OBART03G39370 OBART03G40710 OBART07G13540 OBART06G14940 OBART02G32530 OBART10G11180 OBART10G19300 OBART06G24300 OBART05G19330 OBART09G20000 OBART01G32900 EPlOBAG00000002787 EPlOBAG00000000371 OBART10G14490 OBART10G06080 OBART09G13350 OBART04G16980
OBART06G22240 OBART09G01210 OBART01G13320 OBART10G00370 OBART03G37830 OBART02G23770 OBART02G21040 OBART08G01630 OBART04G08190 OBART03G29700 OBART06G03970 OBART05G13960 OBART06G23350 OBART05G15440 OBART03G14220 OBART07G17400 OBART06G25150 OBART10G12350 OBART08G07470 OBART03G17830 OBART09G15570 OBART03G17300 OBART12G06390 OBART04G13900 OBART06G22040
OBART08G13120 OBART02G38030 OBART07G01760 OBART12G09450 OBART11G21580 EPlOBAG00000002781 OBART08G11650 OBART07G11470 OBART05G11250 OBART11G16160 OBART04G01330 OBART04G05580 OBART06G27990 EPlOBAG00000002255 OBART03G36220 OBART01G07550 OBART06G15650 OBART11G10690 OBART01G04350 OBART04G07920 OBART03G31950 OBART06G22940 OBART01G36480 OBART04G26120 OBART12G12470
OBART01G05150 OBART04G13370 OBART04G27760 OBART10G18440 OBART04G07910 OBART03G31830 OBART09G04920 OBART02G00290 EPlOBAG00000001127 EPlOBAG00000002372 OBART11G18300 OBART05G19750 OBART10G09200 OBART03G07630 OBART09G09880 OBART01G43140 OBART02G33290 OBART10G04410 OBART01G22610 OBART10G13650 OBART11G17510 OBART06G27220 OBART02G37370 OBART03G18680 OBART10G17100
OBART06G13470 OBART10G10540 OBART03G01040 OBART09G11280 OBART07G11880 OBART11G05800 OBART04G17550 OBART11G06000 OBART04G07890 OBART03G34890 OBART05G13660 OBART06G17780 OBART04G18900 OBART02G09690 EPlOBAG00000002553 OBART08G14500 OBART09G19980 OBART05G00840 OBART02G22790 OBART01G00340 OBART03G01530 OBART01G05680 OBART04G15710 OBART05G06630 OBART03G10430
OBART11G14280 EPlOBAG00000001345 OBART09G18340 OBART05G00550 OBART03G12090 OBART02G37650 OBART10G18810 OBART04G20630 OBART04G00450 OBART02G05970 OBART04G27450 OBART04G08590 OBART04G23160 OBART10G07440 OBART08G03100 OBART03G32080 OBART08G13880 OBART07G05480 EPlOBAG00000002094 OBART12G01420 OBART04G22540 OBART04G30060 OBART03G41020 OBART10G14690 OBART02G21630
EPlOBAG00000001441 OBART10G17790 OBART03G07410 OBART04G17580 OBART03G24100 OBART05G18200 OBART06G11240 OBART04G10710 OBART08G20740 OBART04G02930 OBART03G35080 OBART05G09710 OBART08G06180 OBART10G09070 OBART01G06090 OBART03G12370 OBART10G08610
